Antifolate resistance - Gracilinanus agilis (agile gracile opossum)
KEGG pathway gas01523
Organism: Gracilinanus agilis (agile gracile opossum) (Eukaryotes > Animals > Mammals > Didelphimorphia)
Projected from a reference pathway through KEGG orthologs, so not all of it need apply to this organism.
Class: Human Diseases > Drug resistance: antineoplastic

Interactions and regulation (reference wiring, genes placed by orthology):
* Key: -> activation, -| inhibition, => induced expression, =| repressed expression, --- binding, -+- dissociation, ..> indirect effect, -/- lost interaction, ... state change.
* BGC 945 -| TYMS
* Plevitrexed (INN) -| TYMS
* Talotrexin ammonium (USAN) -| DHFR/123254408 [DHFR]
* Trimetrexate (USAN/INN) -| DHFR/123254408 [DHFR]
* CHUK/IKBKB/IKBKG -> NFKB1/RELA (indirect effect)
* NFKB1/RELA => TNF; IL1B; IL6

Genes:
* DHFR (123236570): dihydrofolate reductase [K00287; EC 1.5.1.3]
* 123254408: dihydrofolate reductase-like [K00287; EC 1.5.1.3]
* MTR (123247429): methionine synthase [K00548; EC 2.1.1.13]
* TYMS (123231753): thymidylate synthase isoform X1 [K00560; EC 2.1.1.45]
* 123230689: serine hydroxymethyltransferase, cytosolic-like isoform X1 [K00600; EC 2.1.2.1]
* SHMT1 (123235605): serine hydroxymethyltransferase, cytosolic isoform X1 [K00600; EC 2.1.2.1]
* SHMT2 (123251357): serine hydroxymethyltransferase, mitochondrial isoform X1 [K00600; EC 2.1.2.1]
* ATIC (123240125): bifunctional purine biosynthesis protein ATIC [K00602; EC 2.1.2.3, 3.5.4.10]
* 123245945: bifunctional purine biosynthesis protein ATIC [K00602; EC 2.1.2.3, 3.5.4.10]
* 123249036: bifunctional purine biosynthesis protein ATIC-like [K00602; EC 2.1.2.3, 3.5.4.10]
* GGH (123253406): gamma-glutamyl hydrolase [K01307; EC 3.4.19.9]
* FPGS (123237265): folylpolyglutamate synthase, mitochondrial [K01930; EC 6.3.2.17]
* NFKB1 (123252239): nuclear factor NF-kappa-B p105 subunit [K02580]
* TNF (123245100): tumor necrosis factor [K03156]
* CHUK (123236476): inhibitor of nuclear factor kappa-B kinase subunit alpha [K04467; EC 2.7.11.10]
* IL1B (123234542): interleukin-1 beta [K04519]
* RELA (123251290): transcription factor p65 isoform X1 [K04735]
* IL6 (123255152): interleukin-6 [K05405]
* ABCC1 (123249404): multidrug resistance-associated protein 1 [K05665; EC 7.6.2.3]
* ABCC2 (123238255): ATP-binding cassette sub-family C member 2 [K05666]
* ABCC3 (123246142): ATP-binding cassette sub-family C member 3 [K05667]
* ABCC5 (123244712): multidrug resistance-associated protein 5 isoform X1 [K05668]
* ABCC4 (123241813): ATP-binding cassette sub-family C member 4 [K05673]
* ABCG2 (123252127): broad substrate specificity ATP-binding cassette transporter ABCG2 [K05681]
* IKBKB (123233417): inhibitor of nuclear factor kappa-B kinase subunit beta [K07209; EC 2.7.11.10]
* IKBKG (123253779): NF-kappa-B essential modulator [K07210]
* GART (123242454): trifunctional purine biosynthetic protein adenosine-3 [K11787; EC 6.3.4.13, 2.1.2.2, 6.3.3.1]
* 123235950: folate receptor alpha-like [K13649]
* 123239657: folate receptor alpha-like [K13649]
* 123241151: folate receptor alpha-like [K13649]
* 123254892: folate receptor alpha-like [K13649]
* 123255375: folate receptor alpha-like [K13649]
* RTBDN (123256421): retbindin [K13649]
* SLC19A1 (123255263): reduced folate transporter [K14609]
* SLC46A1 (123247389): proton-coupled folate transporter isoform X1 [K14613]
* MTHFR (123240311): methylenetetrahydrofolate reductase [K25004; EC 1.5.1.53]
